Pathway: RNA polymerase - Nannochloropsis gaditana
KEGG pathway ngd03020
Organism: Nannochloropsis gaditana (Eukaryotes > Protists > Stramenopiles > Eustigmatophytes)
Projected from a reference pathway through KEGG orthologs, so not all of it need apply to this organism.
Class: Genetic Information Processing > Transcription

[Genes]
RPB11 (NGA_0127000): DNA-directed RNA polymerase II subunit RPB11 [K03008]
RPC1 (NGA_0435400): DNA-directed RNA polymerase III subunit RPC1 [K03018; EC 2.7.7.6]
RPC34 (NGA_0121100): DNA-directed RNA polymerase III subunit RPC6 [K03025]
RPC25 (NGA_2030700): DNA-directed RNA polymerase III subunit RPC8 [K03022]
RPC11 (NGA_2094420): DNA-directed RNA polymerase III subunit RPC10 [K03019]
RPA1 (NGA_0366300): DNA-directed RNA polymerase I subunit RPA1 [K02999; EC 2.7.7.6]
RPB12 (NGA_0434201): DNA-directed RNA polymerases I, II, and III subunit RPABC4 [K03009]
